Target: Mnd1
Organism: Mus musculus (translated from human by orthology)
Identifier: Q8K396
Protein name: Meiotic nuclear division protein 1 homolog

Regulation collected from pathway and interaction resources:
- Myc (Myc proto-oncogene protein) activates Mnd1 [SPIKE; PMID 17093053]
- Ar (Androgen receptor) regulates transcription of Mnd1 [HTRIdb; PMID 20610535]
- Foxp3 (Forkhead box protein P3) regulates transcription of Mnd1 [HTRIdb; PMID 20554955]
- Binding partners, no direction known: Psmc3ip [HINT, IntAct; PMID 16407260, 26496610, 33961781, 35271311]